Organism: Saccharomonospora azurea NA-128. Proteins placed by automatic annotation (unreviewed entries).

Other members. Genes: SacazDRAFT_03427 (H8G6N1)

Pathway: dTDP-L-rhamnose biosynthesis (carbohydrate biosynthesis) in Saccharomonospora azurea NA-128.
